Selenocysteinyl-tRNA(Sec) biosynthesis in Vibrio sinensis

Class: Aminoacyl-tRNA biosynthesis. Proteins placed by automatic annotation (unreviewed entries).

Sub-pathway: L-seryl-tRNA(Sec) from L-serine and tRNA(Sec)
Step 1 of 1: serine--tRNA ligase (EC 6.1.1.11). Genes: serS (DZ860_13840, A0A3A6QN22)
  tRNA(Ser) + L-serine + ATP = L-seryl-tRNA(Ser) + AMP + diphosphate + H(+) [RHEA:12292]
  tRNA(Sec) + L-serine + ATP = L-seryl-tRNA(Sec) + AMP + diphosphate + H(+) [RHEA:42580]
